A KEGG organism pathway
Organism: Pseudomonas nanhaiensis (Prokaryotes > Bacteria > other Gammaproteobacteria > Halopseudomonas)
The steps and any description are KEGG's general ones. This genome's genes are matched to them by orthology.
Only part of this genome's gene assignments is listed here.

Reaction sequence 1 (genes listed for only part of it)
Step 1: D-Glucose 1-phosphate => ADP-glucose. Reaction R00948.
Step 2: ADP-glucose => Amylose. ADP-glucose + Amylose <=> ADP + Amylose (R02421, EC 2.4.1.21). Catalysed by starch synthase: glgA (KEM63_13165).
Step 3: Amylose <=> Starch (R02110, EC 2.4.1.18). Catalysed by 1,4-alpha-glucan branching enzyme: glgB (KEM63_13225).
Step 4: Starch => Maltodextrin. Starch + n H2O <=> (n+1) Maltodextrin (R11261, EC 3.2.1.68). Catalysed by isoamylase: glgX (KEM63_13190).
Step 5: Maltodextrin <=> 1-alpha-D-[(1->4)-alpha-D-Glucosyl](n-1)-alpha-D-glucopyranoside (R01824, EC 5.4.99.15). Catalysed by (1->4)-alpha-D-glucan 1-alpha-D-glucosylmutase: KEM63_13180.
Step 6: 1-alpha-D-[(1->4)-alpha-D-Glucosyl](n-1)-alpha-D-glucopyranoside => alpha,alpha-Trehalose. 1-alpha-D-[(1->4)-alpha-D-Glucosyl](n-1)-alpha-D-glucopyranoside + H2O <=> alpha,alpha-Trehalose + Maltodextrin (R11256, EC 3.2.1.141). Catalysed by maltooligosyltrehalose trehalohydrolase: treZ (KEM63_13170).

Reaction sequence 2
Step 1: Starch => D-Glucose 1-phosphate. Starch + Orthophosphate <=> Amylose + D-Glucose 1-phosphate (R02111, EC 2.4.1.1). Catalysed by glycogen phosphorylase: glgP (KEM63_12135); 4-alpha-glucanotransferase: malQ (KEM63_13175).
Step 2: D-Glucose 1-phosphate <=> D-Glucose 6-phosphate (R08639, EC 5.4.2.2). Catalysed by phosphomannomutase / phosphoglucomutase: KEM63_16340.

Further reactions
* D-Glucose 1-phosphate => UDP-glucose. UTP + D-Glucose 1-phosphate <=> Diphosphate + UDP-glucose (R00289, EC 2.7.7.9). Catalysed by UTP--glucose-1-phosphate uridylyltransferase: galU (KEM63_05770).
* D-Glucose 1-phosphate => CDP-glucose. CTP + D-Glucose 1-phosphate <=> Diphosphate + CDP-glucose (R00956, EC 2.7.7.33). Catalysed by glucose-1-phosphate cytidylyltransferase: rfbF (KEM63_01500).
* D-Glucose 6-phosphate <=> D-Fructose 6-phosphate (R00771, EC 5.3.1.9). Catalysed by glucose-6-phosphate isomerase: pgi (KEM63_05780).
* alpha,alpha'-Trehalose 6-phosphate => alpha,alpha-Trehalose. alpha,alpha'-Trehalose 6-phosphate + H2O <=> alpha,alpha-Trehalose + Orthophosphate (R02778, EC 3.1.3.12). Catalysed by trehalose 6-phosphate phosphatase: otsB (KEM63_02215).
* alpha-Maltose 1-phosphate => Amylose. alpha-Maltose 1-phosphate + Amylose(n) <=> Orthophosphate + Amylose(n+2) (R09994, EC 2.4.99.16). Catalysed by starch synthase (maltosyl-transferring): KEM63_13235.
* Cellulose => Cellodextrin. Cellulose + H2O <=> Cellulose + Cellodextrin (R11307, EC 3.2.1.4). Catalysed by endoglucanase: KEM63_06805, KEM63_10465, KEM63_14880.
* Cellodextrin <=> Cellobiose (R11308, EC 3.2.1.4). Catalysed by endoglucanase: KEM63_06805, KEM63_10465, KEM63_14880.
* Starch <=> Dextrin + Maltose (R02112, EC 3.2.1.1). Catalysed by maltose alpha-D-glucosyltransferase / alpha-amylase: treS (KEM63_13230).
* Maltose <=> alpha,alpha-Trehalose (R01557, EC 5.4.99.16). Catalysed by maltose alpha-D-glucosyltransferase / alpha-amylase: treS.
* Maltose => D-Glucose + Amylose. Amylose + n D-Glucose <=> n Maltose (R05196, EC 2.4.1.25). Catalysed by 4-alpha-glucanotransferase: malQ.
* Maltodextrin => Maltose. Maltodextrin + H2O <=> Maltose (R11262, EC 3.2.1.1). Catalysed by maltose alpha-D-glucosyltransferase / alpha-amylase: treS.

This pathway is Starch and sucrose metabolism - Pseudomonas nanhaiensis.
KEGG pathway pnn00500
Class: Metabolism > Carbohydrate metabolism
